Organism: Physcomitrium patens
Source: MapMan bin assignment (MapMan store resource 542)

Genes assigned to this bin (3):
- pp3c4_20560v3.1
- pp3c10_20750v3.1
- pp3c3_24080v3.1

MapMan bin: Protein modification > acetylation > NatA/NatE N-terminal acetylase complexes > shared auxiliary component NAA15
Identifier: 18.2.1.3
Parent bin: Protein modification > acetylation > NatA/NatE N-terminal acetylase complexes
